Organism: Lophotis ruficrista. Proteins placed by automatic annotation (unreviewed entries).

Sub-pathway: phosphatidylglycerol from CDP-diacylglycerol
Step 1 of 2: CDP-diacylglycerol--glycerol-3-phosphate 1-phosphatidyltransferase (EC 2.7.8.5). Genes: Pgs1 (LOPRUF_R11660, A0A7K8KGZ6)
  a CDP-1,2-diacyl-sn-glycerol + sn-glycerol 3-phosphate = a 1,2-diacyl-sn-glycero-3-phospho-(1'-sn-glycero-3'-phosphate) + CMP + H(+) [RHEA:12593]

Pathway: phosphatidylglycerol biosynthesis (phospholipid metabolism) in Lophotis ruficrista.
